Organism: Ceratophyllum demersum
Source: MapMan bin assignment (PLAZA 5.0)

Genes assigned to this bin (6):
CDE12G0604, CDE04G1402, CDE05G0992, CDE06G2651, CDE12G0882, CDE05G1071

MapMan bin: Protein homeostasis > proteolysis > cysteine-type peptidase activities > C13-class asparaginyl endopeptidase (Legumain)
Identifier: 19.4.1.3
Parent bin: Protein homeostasis > proteolysis > cysteine-type peptidase activities
